A KEGG organism pathway
Organism: Rickettsia sp. MEAM1 (Bemisia tabaci) (Prokaryotes > Bacteria > Alphaproteobacteria > Rickettsia)
Derived from the reference map by orthology, which does not show that the pathway is active here.
Only part of this genome's gene assignments is listed here.

## Genes
BA173_02150: exodeoxyribonuclease III [K01142; EC 3.1.11.2]
BA173_02720: exodeoxyribonuclease III [K01142; EC 3.1.11.2]
BA173_02275: DNA ligase (NAD(+)) LigA [K01972; EC 6.5.1.2]
BA173_04665: 3-methyladenine DNA glycosylase [K03652; EC 3.2.2.21]
BA173_01995: single-stranded-DNA-specific exonuclease RecJ [K07462; EC 3.1.-.-]
BA173_01535: endonuclease III [K10773; EC 3.2.2.-, 4.2.99.18]
BA173_02065: uracil-DNA glycosylase [K21929; EC 3.2.2.27]

This pathway is Base excision repair - Rickettsia sp. MEAM1 (Bemisia tabaci).
KEGG pathway ric03410
Class: Genetic Information Processing > Replication and repair

Base excision repair (BER) is the predominant DNA damage repair pathway for the processing of small base lesions, derived from oxidation and alkylation damages. BER is normally defined as DNA repair initiated by lesion-specific DNA glycosylases and completed by either of the two sub-pathways: short-patch BER where only one nucleotide is replaced and long-patch BER where 2-13 nucleotides are replaced. Each sub-pathway of BER relies on the formation of protein complexes that assemble at the site of the DNA lesion and facilitate repair in a coordinated fashion. This process of complex formation appears to provide an increase in specificity and efficiency to the BER pathway, thereby facilitating the maintenance of genome integrity by preventing the accumulation of highly toxic repair intermediates.
